Pathway: Phenylalanine metabolism - Exiguobacterium marinum
KEGG pathway emm00360
Organism: Exiguobacterium marinum (Prokaryotes > Bacteria > Bacilli > Exiguobacterium)
The steps and any description are KEGG's general ones. This genome's genes are matched to them by orthology.
Class: Metabolism > Amino acid metabolism

Reactions
- 2-(1,2-Epoxy-1,2-dihydrophenyl)acetyl-CoA <=> 2-Oxepin-2(3H)-ylideneacetyl-CoA (R09837, EC 5.3.3.18). Catalysed by 2-(1,2-epoxy-1,2-dihydrophenyl)acetyl-CoA isomerase: PTI97_03610.
- 3-Oxo-5,6-dehydrosuberyl-CoA => 5-Carboxy-2-pentenoyl-CoA. 3-Oxo-5,6-dehydrosuberyl-CoA + CoA <=> 5-Carboxy-2-pentenoyl-CoA + Acetyl-CoA (R09839, EC 2.3.1.223). Catalysed by 2-(1,2-epoxy-1,2-dihydrophenyl)acetyl-CoA isomerase: PTI97_03610.
- Phenylpyruvate <=> L-Phenylalanine. L-Phenylalanine + 2-Oxoglutarate <=> Phenylpyruvate + L-Glutamate (R00694, EC 2.6.1.1, 2.6.1.9). Catalysed by aspartate aminotransferase: PTI97_06185; histidinol-phosphate aminotransferase: PTI97_06350, PTI97_06395.
- 2-Phenylacetamide => Phenylacetic acid. 2-Phenylacetamide + H2O <=> Phenylacetic acid + Ammonia (R02540, EC 3.5.1.4). Catalysed by amidase: PTI97_07435.
- L-Phenylalanine => L-Tyrosine. Tetrahydrobiopterin + L-Phenylalanine + Oxygen <=> Dihydrobiopterin + L-Tyrosine + H2O (R01795, EC 1.14.16.1). Catalysed by phenylalanine-4-hydroxylase: PTI97_01000.
